CTP biosynthesis via de novo pathway in Henriciella mobilis

Class: Pyrimidine metabolism. Proteins placed by automatic annotation (unreviewed entries).

Sub-pathway: UDP from UMP (UMPK route)
Step 1 of 1: UMP kinase (EC 2.7.4.22). Genes: pyrH (D1223_11780, A0A399R9L0)
  UMP + ATP = UDP + ADP [RHEA:24400]

Sub-pathway: CTP from UDP
Step 2 of 2: CTP synthase (glutamine hydrolyzing) (EC 6.3.4.2). Genes: pyrG (D1223_11900, A0A399RCE7)
  UTP + L-glutamine + ATP + H2O = CTP + L-glutamate + ADP + phosphate + 2 H(+) [RHEA:26426]
  UTP + NH4(+) + ATP = CTP + ADP + phosphate + 2 H(+) [RHEA:16597]
  L-glutamine + H2O = L-glutamate + NH4(+) [RHEA:15889]
